mTOR signaling pathway - Sinocyclocheilus rhinocerous
KEGG pathway srx04150
Organism: Sinocyclocheilus rhinocerous (Eukaryotes > Animals > Fishes > Cypriniformes)
Derived from the reference map by orthology, which does not show that the pathway is active here.
Class: Environmental Information Processing > Signal transduction

[Interactions and regulation (reference wiring, genes placed by orthology)]
  L-Arginine inhibits castor1.
  castor1 inhibits mios group (mios, wdr59, sec13, 107747855 [WDR24], 107736060 [WDR59], 107719942 [SEC13]).
  mios group inhibits nprl2/107744160 [DEPDC5].
  slc7a5/107714008 [SLC7A5] binds 107707044 [SLC3A2] group (107707044 [SLC3A2], 107707057 [SLC3A2], 107715370 [SLC3A2], 107738018 [SLC3A2], 107756163 [SLC3A2]).
  AMP activates prkaa2/prkaa1/107726302 [PRKAA].
  prkaa2/prkaa1/107726302 [PRKAA] activates the complex of tsc1a/tsc2/107729879 [TSC2] + tbc1d7 by phosphorylation.
  prkaa2/prkaa1/107726302 [PRKAA] inhibits mtor/107738932 [MTOR] by phosphorylation.
  The complex of tsc1a/tsc2/107729879 [TSC2] + tbc1d7 inhibits 107710165 [RHEB] group (107710165 [RHEB], 107716896 [RHEB], 107744740 [RHEB], 107754233 [RHEB]).
  107710165 [RHEB] group activates mtor/107738932 [MTOR].
  mtor/107738932 [MTOR] binds 107734161 [MLST8], telo2, rptor/107728013 [RAPTOR] and 107727138 [TTI1]/107752203 [TTI1].
  mtor/107738932 [MTOR] activates clip1 group (clip1, 107706750 [CLIP1], 107722336 [CLIP1], 107755650 [CLIP1]), 107751877 [GRB10], lpin1b group (lpin1b, lpin1a, lpin2, 107705891 [LPIN], 107719498 [LPIN], 107751565 [LPIN], 107752863 [LPIN]) and rps6kb1b group (rps6kb1b, 107713424 [RPS6KB], 107744622 [RPS6KB], 107747022 [RPS6KB]) by phosphorylation.
  mtor/107738932 [MTOR] inhibits ulk1b group (ulk1b, 107726210 [ULK1], 107739710 [ULK1], 107753128 [ULK1], 107717276 [ULK2], 107729108 [ULK2]) and eif4ebp1 by phosphorylation.
  telo2 binds 107727138 [TTI1]/107752203 [TTI1].
  eif4ebp1 inhibits eif4e2rs1/107752250 [EIF4E].
  rps6kb1b group activates 107711078 [EIF4B] by phosphorylation.
  The complex of 107712391 [STK11]/107729609 [STK11] + 107729556 [STRADA] group (107729556 [STRADA], 107730762 [STRADA], 107709052 [STRADB], 107746593 [STRADB]) activates prkaa2/prkaa1/107726302 [PRKAA] by phosphorylation.
  107715861 [SLC38A9]/107740785 [SLC38A9] activates lamtor4/107733711 [LAMTOR3]/107747564 [LAMTOR3].
  lamtor4/107733711 [LAMTOR3]/107747564 [LAMTOR3] activates 107730935 [RRAGC_D].
  107730935 [RRAGC_D] activates mtor/107738932 [MTOR].
  atp6v1b2b group (atp6v1b2b, atp6v1c1a, atp6v1c2, atp6v1f, atp6v1g1, atp6v1h, 107716398 [ATPeV1A], 107726357 [ATPeV1A], 107733010 [ATPeV1A], 107744449 [ATPeV1A], 107717111 [ATPeV1B], 107733543 [ATPeV1B], 107710139 [ATPeV1C], 107724292 [ATPeV1C], 107724997 [ATPeV1C], 107758708 [ATPeV1C], 107726702 [ATPeV1D], 107732495 [ATPeV1D], 107707480 [ATPeV1E], 107711482 [ATPeV1E], 107725938 [ATPeV1E], 107732807 [ATPeV1E], 107732990 [ATPeV1F], 107709788 [ATPeV1G], 107732543 [ATPeV1H]) activates lamtor4/107733711 [LAMTOR3]/107747564 [LAMTOR3].
  fnip1/107739204 [FNIP1] binds 107750008 [FLCN].
  The complex of 107750008 [FLCN] + fnip1/107739204 [FNIP1] activates 107730935 [RRAGC_D].
  wnt3a group (wnt3a, wnt4, wnt5a, wnt6b, wnt7ab, wnt7ba, wnt8b, wnt8-2, wnt10b, wnt10a, 107716204 [WNT1], 107745472 [WNT1], 107708099 [WNT2], 107708232 [WNT2], 107711930 [WNT2], 107717539 [WNT2], 107729733 [WNT2], 107738769 [WNT2], 107711673 [WNT3], 107723638 [WNT3], 107733474 [WNT3], 107724774 [WNT4], 107736308 [WNT4], 107726030 [WNT5], 107744029 [WNT5], 107705533 [WNT6], 107720729 [WNT6], 107748544 [WNT6], 107727836 [WNT7], 107728337 [WNT7], 107732964 [WNT7], 107736972 [WNT7], 107745105 [WNT7], 107749431 [WNT7], 107716351 [WNT8], 107743918 [WNT8], 107743919 [WNT8], 107752029 [WNT8], 107711706 [WNT9], 107720014 [WNT9], 107721476 [WNT9], 107727550 [WNT9], 107716203 [WNT10], 107720728 [WNT10], 107746349 [WNT11], 107747044 [WNT11], 107751408 [WNT11], 107757514 [WNT11], 107744098 [WNT16], 107745023 [WNT16]) activates the complex of fzd7b group (fzd7b, fzd4, 107706658 [FZD1_7], 107752890 [FZD1_7], 107755622 [FZD1_7], 107729283 [FZD3], 107725773 [FZD4], 107713270 [FZD9_10]) + lrp6/107720507 [LRP5_6].
  The complex of fzd7b group + lrp6/107720507 [LRP5_6] activates dvl3a group (dvl3a, dvl1b, dvl3b, 107708824 [DVL], 107709335 [DVL], 107717599 [DVL], 107731941 [DVL], 107738023 [DVL], 107749512 [DVL]).
  dvl3a group inhibits gsk3ba/107715908 [GSK3B]/107729358 [GSK3B].
  gsk3ba/107715908 [GSK3B]/107729358 [GSK3B] activates the complex of tsc1a/tsc2/107729879 [TSC2] + tbc1d7 by phosphorylation.
  107737394 [TNF]/107754827 [TNF] activates tnfrsf1a/107712660 [TNFRSF1A]/107748890 [TNFRSF1A].
  tnfrsf1a/107712660 [TNFRSF1A]/107748890 [TNFRSF1A] activates 107722850 [IKBKB]/107754415 [IKBKB].
  107722850 [IKBKB]/107754415 [IKBKB] inhibits the complex of tsc1a/tsc2/107729879 [TSC2] + tbc1d7 by phosphorylation.
  fzd7b group binds lrp6/107720507 [LRP5_6].
  ddit4/107732761 [DDIT4] activates the complex of tsc1a/tsc2/107729879 [TSC2] + tbc1d7.
  107749470 [DEPTOR] inhibits mtor/107738932 [MTOR].
  ptena group (ptena, ptenb, 107716233 [PTEN], 107724682 [PTEN], 107744570 [PTEN]) inhibits Phosphatidylinositol-3,4,5-trisphosphate by phosphorylation.
  Phosphatidylinositol-3,4,5-trisphosphate activates pdpk1a/107718133 [PDPK1]/107747865 [PDPK1].
  pdpk1a/107718133 [PDPK1]/107747865 [PDPK1] activates akt1 group (akt1, akt2l, akt3a, 107711004 [AKT], 107714435 [AKT], 107714796 [AKT], 107715681 [AKT], 107726567 [AKT], 107729704 [AKT], 107733672 [AKT], 107746086 [AKT]) by phosphorylation.
  akt1 group activates chuk/107743510 [IKBKA].
  akt1 group inhibits the complex of tsc1a/tsc2/107729879 [TSC2] + tbc1d7 by phosphorylation.
  chuk/107743510 [IKBKA] activates mtor/107738932 [MTOR] by phosphorylation.
  mtor/107738932 [MTOR] activates rhocb group (rhocb, 107707673 [RHOA], 107708160 [RHOA], 107709246 [RHOA], 107711976 [RHOA], 107719044 [RHOA], 107729745 [RHOA], 107737929 [RHOA], 107748433 [RHOA], 107755302 [RHOA], 107758012 [RHOA]), prkcaa group (prkcaa, prkcbb, prkcba, 107710697 [PRKCA], 107716883 [PRKCA], 107722959 [PRKCB], 107752983 [PRKCB]) and 107706345 [SGK1] group (107706345 [SGK1], 107723736 [SGK1], 107731568 [SGK1], 107738591 [SGK1], 107756394 [SGK1]) by phosphorylation.
  igf1 group (igf1, 107725558 [IGF1], 107755307 [IGF1], 107707184 [INS], 107729420 [INS], 107730741 [INS], 107734121 [INS], 107736649 [INS], 107746436 [INS]) activates igf1ra group (igf1ra, insrb, 107706937 [IGF1R], 107708213 [IGF1R], 107741044 [IGF1R], 107706379 [INSR], 107738166 [INSR]).
  igf1ra group activates 107719324 [GRB2] group (107719324 [GRB2], 107723603 [GRB2], 107728184 [GRB2], 107733915 [GRB2]) and 107730864 [IRS1]/107751987 [IRS1].
  107719324 [GRB2] group activates sos1 group (sos1, 107705364 [SOS], 107712562 [SOS], 107736529 [SOS]).
  sos1 group activates hrasa group (hrasa, kras, 107707549 [HRAS], 107735603 [HRAS], 107757516 [HRAS], 107731060 [KRAS], 107742054 [KRAS], 107754174 [KRAS], 107725308 [NRAS], 107734518 [NRAS]).
  hrasa group activates raf1a group (raf1a, raf1b, 107725591 [BRAF], 107757253 [BRAF], 107742031 [RAF1]).
  raf1a group activates map2k1 group (map2k1, 107719582 [MAP2K2], 107724975 [MAP2K2], 107726325 [MAP2K2], 107729695 [MAP2K2]) by phosphorylation.
  map2k1 group activates mapk3 group (mapk3, 107729189 [ERK], 107741490 [ERK], 107755839 [ERK]) by phosphorylation.
  mapk3 group activates rps6ka3b group (rps6ka3b, rps6ka2, 107711701 [RPS6KA], 107717821 [RPS6KA], 107721568 [RPS6KA], 107721839 [RPS6KA], 107726369 [RPS6KA], 107746154 [RPS6KA], 107753223 [RPS6KA], 107754730 [RPS6KA]) by phosphorylation.
  mapk3 group inhibits the complex of tsc1a/tsc2/107729879 [TSC2] + tbc1d7 by phosphorylation.
  rps6ka3b group inhibits the complex of tsc1a/tsc2/107729879 [TSC2] + tbc1d7 by phosphorylation.
  107730864 [IRS1]/107751987 [IRS1] activates pik3ca group (pik3ca, pik3r3b, pik3r3a, 107708832 [PIK3CA_B_D], 107718809 [PIK3CA_B_D], 107719529 [PIK3CA_B_D], 107726123 [PIK3CA_B_D], 107747314 [PIK3CA_B_D], 107709897 [PIK3R1_2_3], 107711700 [PIK3R1_2_3], 107722495 [PIK3R1_2_3], 107730332 [PIK3R1_2_3], 107731623 [PIK3R1_2_3], 107738919 [PIK3R1_2_3]) by phosphorylation.
  pik3ca group activates Phosphatidylinositol-3,4,5-trisphosphate.
  pik3ca group activates mtor/107738932 [MTOR] by phosphorylation.
  107751877 [GRB10] inhibits igf1ra group.
  rps6kb1b group inhibits 107730864 [IRS1]/107751987 [IRS1] by phosphorylation.

[Genes]
  107708099: protein Wnt-2b-A-like [K00182]
  107708232: protein Wnt-2 [K00182]
  107711930: protein Wnt-2b-A-like [K00182]
  107717539: protein Wnt-2b-A [K00182]
  107729733: protein Wnt-2b-A-like [K00182]
  107738769: protein Wnt-2-like [K00182]
  107711673: protein Wnt-3a [K00312]
  107723638: proto-oncogene Wnt-3-like [K00312]
  wnt3a (107727506): protein Wnt-3a-like [K00312]
  107733474: proto-oncogene Wnt-3 [K00312]
  107724774: protein Wnt-4-like [K00408]
  107736308: protein Wnt-4a-like [K00408]
  wnt4 (107756622): protein Wnt-4 [K00408]
  107726030: protein Wnt-5b isoform X1 [K00444]
  107744029: protein Wnt-5b-like [K00444]
  wnt5a (107750813): protein Wnt-5a-like [K00444]
  107705533: protein Wnt-6-like [K00445]
  107720729: protein Wnt-6-like [K00445]
  107748544: protein Wnt-6-like [K00445]
  wnt6b (107749898): protein Wnt-6 [K00445]
  wnt7ab (107713763): protein Wnt-7a-like [K00572]
  wnt7ba (107725526): protein Wnt-7b-like [K00572]
  107727836: protein Wnt-7a-like [K00572]
  107728337: protein Wnt-7b isoform X1 [K00572]
  107732964: protein Wnt-7b-like [K00572]
  107736972: protein Wnt-7a-like [K00572]
  107745105: protein Wnt-7b-like isoform X1 [K00572]
  107749431: protein Wnt-7a [K00572]
  wnt8b (107708332): protein Wnt-8b [K00714]
  107716351: protein Wnt-8b-like [K00714]
  107743918: protein Wnt-8a-like isoform X1 [K00714]
  107743919: protein Wnt-8a-like [K00714]
  107752029: protein Wnt-8a isoform X1 [K00714]
  wnt8-2 (107752032): protein Wnt-8a-like [K00714]
  107708832: phosphatidylinositol 4,5-bisphosphate 3-kinase catalytic subunit delta isoform-like isoform X1 [K00922; EC 2.7.1.153]
  pik3ca (107718208): phosphatidylinositol 4,5-bisphosphate 3-kinase catalytic subunit alpha isoform [K00922; EC 2.7.1.153]
  107718809: phosphatidylinositol 4,5-bisphosphate 3-kinase catalytic subunit delta isoform-like [K00922; EC 2.7.1.153]
  107719529: phosphatidylinositol 4,5-bisphosphate 3-kinase catalytic subunit alpha isoform-like [K00922; EC 2.7.1.153]
  107726123: phosphatidylinositol 4,5-bisphosphate 3-kinase catalytic subunit beta isoform-like [K00922; EC 2.7.1.153]
  107747314: phosphatidylinositol 4,5-bisphosphate 3-kinase catalytic subunit beta isoform-like isoform X1 [K00922; EC 2.7.1.153]
  107711706: protein Wnt-9a-like [K01064]
  107720014: protein Wnt-9b-like [K01064]
  107721476: protein Wnt-9b-like [K01064]
  107727550: protein Wnt-9a-like [K01064]
  ptena (107715959): phosphatidylinositol 3,4,5-trisphosphate 3-phosphatase and dual-specificity protein phosphatase PTEN-like isoform X1 [K01110; EC 3.1.3.16, 3.1.3.48, 3.1.3.67]
  107716233: phosphatidylinositol 3,4,5-trisphosphate 3-phosphatase and dual-specificity protein phosphatase PTEN-like [K01110; EC 3.1.3.16, 3.1.3.48, 3.1.3.67]
  107724682: phosphatidylinositol 3,4,5-trisphosphate 3-phosphatase and dual-specificity protein phosphatase PTEN-like [K01110; EC 3.1.3.16, 3.1.3.48, 3.1.3.67]
  107744570: phosphatidylinositol 3,4,5-trisphosphate 3-phosphatase and dual-specificity protein phosphatase PTEN-like [K01110; EC 3.1.3.16, 3.1.3.48, 3.1.3.67]
  ptenb (107753428): phosphatidylinositol 3,4,5-trisphosphate 3-phosphatase and dual-specificity protein phosphatase PTEN isoform X1 [K01110; EC 3.1.3.16, 3.1.3.48, 3.1.3.67]
  107716203: protein Wnt-10b-like [K01357]
  107720728: protein Wnt-10a-like [K01357]
  wnt10b (107745470): protein Wnt-10b [K01357]
  wnt10a (107749899): protein Wnt-10a [K01357]
  107746349: protein Wnt-11 [K01384]
  107747044: protein Wnt-11-like [K01384]
  107751408: protein Wnt-11-like [K01384]
  107757514: protein Wnt-11-like [K01384]
  107744098: protein Wnt-16-like [K01558]
  107745023: protein Wnt-16-like [K01558]
  107732543: V-type H+-transporting ATPase subunit H [K02144]
  atp6v1h (107746916): V-type proton ATPase subunit H [K02144]
  107716398: V-type proton ATPase catalytic subunit A-like [K02145; EC 7.1.2.2]
  107726357: V-type proton ATPase catalytic subunit A [K02145; EC 7.1.2.2]
  107733010: V-type proton ATPase catalytic subunit A-like [K02145; EC 7.1.2.2]
  107744449: V-type proton ATPase catalytic subunit A-like [K02145; EC 7.1.2.2]
  107717111: V-type proton ATPase subunit B, brain isoform-like isoform X1 [K02147]
  atp6v1b2b (107720695): V-type proton ATPase subunit B, brain isoform [K02147]
  107733543: V-type proton ATPase subunit B, brain isoform-like [K02147]
  107710139: V-type H+-transporting ATPase subunit C [K02148]
  107724292: V-type H+-transporting ATPase subunit C [K02148]
  107724997: V-type H+-transporting ATPase subunit C [K02148]
  atp6v1c1a (107729816): V-type H+-transporting ATPase subunit C [K02148]
  atp6v1c2 (107753364): V-type H+-transporting ATPase subunit C [K02148]
  107758708: V-type H+-transporting ATPase subunit C [K02148]
  107726702: V-type H+-transporting ATPase subunit D [K02149]
  107732495: V-type H+-transporting ATPase subunit D [K02149]
  107707480: V-type H+-transporting ATPase subunit E [K02150]
  107711482: V-type H+-transporting ATPase subunit E [K02150]
  107725938: V-type H+-transporting ATPase subunit E [K02150]
  107732807: V-type H+-transporting ATPase subunit E [K02150]
  107732990: V-type H+-transporting ATPase subunit F [K02151]
  atp6v1f (107738812): V-type H+-transporting ATPase subunit F [K02151]
  107709788: V-type H+-transporting ATPase subunit G [K02152]
  atp6v1g1 (107721634): V-type H+-transporting ATPase subunit G [K02152]
  107729283: frizzled-3-like [K02329]
  107708824: segment polarity protein dishevelled homolog DVL-1-like isoform X1 [K02353]
  107709335: segment polarity protein dishevelled homolog DVL-3-like [K02353]
  107717599: segment polarity protein dishevelled homolog DVL-3-like [K02353]
  dvl3a (107727485): segment polarity protein dishevelled homolog DVL-3-like [K02353]
  dvl1b (107727776): segment polarity protein dishevelled homolog DVL-1-like [K02353]
  107731941: segment polarity protein dishevelled homolog DVL-2-like [K02353]
  107738023: segment polarity protein dishevelled homolog DVL-2-like [K02353]
  107749512: segment polarity protein dishevelled homolog DVL-1-like [K02353]
  dvl3b (107758060): segment polarity protein dishevelled homolog DVL-3-like [K02353]
  107725773: frizzled 4 [K02354]
  fzd4 (107756228): frizzled 4 [K02354]
  fzd7b (107705549): frizzled-7 [K02432]
  107706658: frizzled-7-A-like [K02432]
  107752890: frizzled-7-A [K02432]
  107755622: frizzled-1-like [K02432]
  107709897: phosphatidylinositol 3-kinase regulatory subunit gamma-like [K02649]
  107711700: phosphatidylinositol 3-kinase regulatory subunit gamma-like [K02649]
  pik3r3b (107717145): phosphatidylinositol 3-kinase regulatory subunit gamma-like [K02649]
  107722495: phosphatidylinositol 3-kinase regulatory subunit beta-like [K02649]
  pik3r3a (107727530): phosphatidylinositol 3-kinase regulatory subunit gamma isoform X1 [K02649]
  107730332: phosphatidylinositol 3-kinase regulatory subunit alpha-like [K02649]
  107731623: phosphatidylinositol 3-kinase regulatory subunit gamma-like [K02649]
  107738919: phosphatidylinositol 3-kinase regulatory subunit alpha-like isoform X1 [K02649]
  prkcaa (107710161): protein kinase C alpha type [K02677; EC 2.7.11.13]
  107710697: protein kinase C alpha type-like [K02677; EC 2.7.11.13]
  107716883: protein kinase C alpha type-like [K02677; EC 2.7.11.13]
  107707549: GTPase HRas [K02833]
  hrasa (107709950): GTPase HRas [K02833]
  107735603: GTPase HRas-like [K02833]
  107757516: GTPase HRas-like [K02833]
  107713270: frizzled-9-like [K02842]
  107720507: low-density lipoprotein receptor-related protein 5-like [K03068]
  lrp6 (107738583): low-density lipoprotein receptor-related protein 6 [K03068]
  107715908: glycogen synthase kinase-3 beta isoform X1 [K03083; EC 2.7.11.26]
  gsk3ba (107721573): glycogen synthase kinase-3 beta-like [K03083; EC 2.7.11.26]
  107729358: glycogen synthase kinase-3 beta-like isoform X1 [K03083; EC 2.7.11.26]
  107705364: son of sevenless homolog 2-like [K03099]
  107712562: son of sevenless homolog 1-like [K03099]
  sos1 (107727064): LOW QUALITY PROTEIN: son of sevenless homolog 1 [K03099]
  107736529: son of sevenless homolog 2-like [K03099]
  107737394: tumor necrosis factor-like [K03156]
  107754827: tumor necrosis factor-like [K03156]
  107712660: tumor necrosis factor receptor superfamily member 1A [K03158]
  tnfrsf1a (107744685): tumor necrosis factor receptor superfamily member 1A [K03158]
  107748890: tumor necrosis factor receptor superfamily member 1A [K03158]
  107716204: protein Wnt-1 [K03209]
  107745472: protein Wnt-1-like [K03209]
  107711078: eukaryotic translation initiation factor 4B-like [K03258]
  107752250: eukaryotic translation initiation factor 4E-1B-like [K03259]
  eif4e2rs1 (107757177): eukaryotic translation initiation factor 4E type 2-like [K03259]
  107706432: S-phase kinase-associated protein 2-like [K03875]
  107718976: S-phase kinase-associated protein 2-like isoform X1 [K03875]
  107719324: growth factor receptor-bound protein 2 [K04364]
  107723603: growth factor receptor-bound protein 2-like [K04364]
  107728184: growth factor receptor-bound protein 2-like [K04364]
  107733915: growth factor receptor-bound protein 2-like [K04364]
  107725591: serine/threonine-protein kinase B-raf-like isoform X1 [K04365; EC 2.7.11.1]
  107757253: serine/threonine-protein kinase B-raf isoform X1 [K04365; EC 2.7.11.1]
  raf1a (107713759): RAF proto-oncogene serine/threonine-protein kinase-like isoform X1 [K04366; EC 2.7.11.1]
  107742031: RAF proto-oncogene serine/threonine-protein kinase-like isoform X1 [K04366; EC 2.7.11.1]
  raf1b (107758125): RAF proto-oncogene serine/threonine-protein kinase [K04366; EC 2.7.11.1]
  map2k1 (107738719): dual specificity mitogen-activated protein kinase kinase 1 [K04368; EC 2.7.12.2]
  107719582: dual specificity mitogen-activated protein kinase kinase 2 [K04369; EC 2.7.12.2]
  107724975: dual specificity mitogen-activated protein kinase kinase 2-like [K04369; EC 2.7.12.2]
  107726325: dual specificity mitogen-activated protein kinase kinase 2-like [K04369; EC 2.7.12.2]
  107729695: dual specificity mitogen-activated protein kinase kinase 2-like [K04369; EC 2.7.12.2]
  107733711: ragulator complex protein LAMTOR3 [K04370]
  107747564: ragulator complex protein LAMTOR3 [K04370]
  107729189: mitogen-activated protein kinase 3-like [K04371; EC 2.7.11.24]
  107741490: mitogen-activated protein kinase 1 [K04371; EC 2.7.11.24]
  mapk3 (107755584): mitogen-activated protein kinase 1-like [K04371; EC 2.7.11.24]
  107755839: mitogen-activated protein kinase 1 [K04371; EC 2.7.11.24]
  rps6ka3b (107705255): ribosomal protein S6 kinase alpha-3 isoform X1 [K04373; EC 2.7.11.1]
  107711701: ribosomal protein S6 kinase alpha-1-like isoform X1 [K04373; EC 2.7.11.1]
  107717821: ribosomal protein S6 kinase alpha-2-like isoform X1 [K04373; EC 2.7.11.1]
  107721568: ribosomal protein S6 kinase alpha-1 isoform X1 [K04373; EC 2.7.11.1]
  107721839: ribosomal protein S6 kinase alpha-3-like [K04373; EC 2.7.11.1]
  107726369: ribosomal protein S6 kinase alpha-3-like [K04373; EC 2.7.11.1]
  107746154: ribosomal protein S6 kinase alpha-6 isoform X1 [K04373; EC 2.7.11.1]
  rps6ka2 (107750746): ribosomal protein S6 kinase alpha-2 isoform X1 [K04373; EC 2.7.11.1]
  107753223: ribosomal protein S6 kinase alpha-6-like [K04373; EC 2.7.11.1]
  107754730: ribosomal protein S6 kinase alpha-3-like [K04373; EC 2.7.11.1]
  107711004: RAC-beta serine/threonine-protein kinase [K04456; EC 2.7.11.1]
  107714435: RAC-beta serine/threonine-protein kinase-like [K04456; EC 2.7.11.1]
  107714796: RAC-alpha serine/threonine-protein kinase-like [K04456; EC 2.7.11.1]
  107715681: RAC-alpha serine/threonine-protein kinase-like [K04456; EC 2.7.11.1]
  akt1 (107716055): RAC-alpha serine/threonine-protein kinase [K04456; EC 2.7.11.1]
  akt2l (107722100): RAC-beta serine/threonine-protein kinase-like [K04456; EC 2.7.11.1]
  107726567: RAC-alpha serine/threonine-protein kinase-like [K04456; EC 2.7.11.1]
  107729704: RAC-gamma serine/threonine-protein kinase-like [K04456; EC 2.7.11.1]
  107733672: RAC-gamma serine/threonine-protein kinase-like [K04456; EC 2.7.11.1]
  107746086: RAC-gamma serine/threonine-protein kinase-like [K04456; EC 2.7.11.1]
  akt3a (107747540): RAC-gamma serine/threonine-protein kinase isoform X1 [K04456; EC 2.7.11.1]
  chuk (107726965): inhibitor of nuclear factor kappa-B kinase subunit alpha [K04467; EC 2.7.11.10]
  107743510: inhibitor of nuclear factor kappa-B kinase subunit alpha-like isoform X1 [K04467; EC 2.7.11.10]
  107707673: rho-related GTP-binding protein RhoA-B-like [K04513]
  107708160: rho-related GTP-binding protein RhoA-D-like [K04513]
  107709246: transforming protein RhoA-like [K04513]
  rhocb (107711944): rho-related GTP-binding protein RhoA-D [K04513]
  107711976: rho-related GTP-binding protein RhoA-B [K04513]
  107719044: rho-related GTP-binding protein RhoA-D-like isoform X1 [K04513]
  107729745: rho-related GTP-binding protein RhoA-D-like [K04513]
  107737929: rho-related GTP-binding protein RhoA-D-like [K04513]
  107748433: ras-like GTP-binding protein O-RHO [K04513]
  107755302: rho-related GTP-binding protein RhoA-A [K04513]
  107758012: rho-related GTP-binding protein RhoA-A-like [K04513]
  107707184: uncharacterized protein LOC107707184 [K04526]
  107729420: insulin-like [K04526]
  107730741: insulin-like [K04526]
  107734121: insulin [K04526]
  107736649: insulin-like [K04526]
  107746436: insulin-like [K04526]
  107706379: insulin receptor-like [K04527; EC 2.7.10.1]
  107738166: insulin receptor-like [K04527; EC 2.7.10.1]
  insrb (107755985): insulin receptor-like [K04527; EC 2.7.10.1]
  107713424: ribosomal protein S6 kinase beta-1-like [K04688; EC 2.7.11.1]
  rps6kb1b (107728782): ribosomal protein S6 kinase beta-1 [K04688; EC 2.7.11.1]
  107744622: ribosomal protein S6 kinase beta-1-like [K04688; EC 2.7.11.1]
  107747022: ribosomal protein S6 kinase beta-1-like [K04688; EC 2.7.11.1]
  107706937: insulin-like growth factor 1 receptor isoform X1 [K05087; EC 2.7.10.1]
  107708213: insulin-like growth factor 1 receptor [K05087; EC 2.7.10.1]
  igf1ra (107738680): insulin-like growth factor 1 receptor isoform X1 [K05087; EC 2.7.10.1]
  107741044: insulin-like growth factor 1 receptor [K05087; EC 2.7.10.1]
  107725558: insulin-like growth factor I, adult form isoform X1 [K05459]
  igf1 (107744912): insulin-like growth factor I, adult form [K05459]
  107755307: insulin-like growth factor I [K05459]
  107718133: 3-phosphoinositide-dependent protein kinase 1-like [K06276; EC 2.7.11.1]
  pdpk1a (107741790): 3-phosphoinositide-dependent protein kinase 1-like isoform X1 [K06276; EC 2.7.11.1]
  107747865: 3-phosphoinositide-dependent protein kinase 1-like [K06276; EC 2.7.11.1]
  107707044: 4F2 cell-surface antigen heavy chain-like [K06519]
  107707057: 4F2 cell-surface antigen heavy chain-like [K06519]
  107715370: 4F2 cell-surface antigen heavy chain-like [K06519]
  107738018: 4F2 cell-surface antigen heavy chain-like isoform X1 [K06519]
  107756163: 4F2 cell-surface antigen heavy chain-like [K06519]
  prkaa2 (107716554): 5'-AMP-activated protein kinase catalytic subunit alpha-2 [K07198; EC 2.7.11.31]
  107726302: 5'-AMP-activated protein kinase catalytic subunit alpha-1-like [K07198; EC 2.7.11.31]
  prkaa1 (107730998): 5'-AMP-activated protein kinase catalytic subunit alpha-1 [K07198; EC 2.7.11.31]
  mtor (107727986): serine/threonine-protein kinase mTOR [K07203; EC 2.7.11.1]
  107738932: serine/threonine-protein kinase mTOR-like [K07203; EC 2.7.11.1]
  rptor (107710275): regulatory associated protein of mTOR [K07204]
  107728013: regulatory associated protein of mTOR [K07204]
  eif4ebp1 (107708518): eukaryotic translation initiation factor 4E binding protein 1 [K07205]
  tsc1a (107709700): hamartin-like isoform X1 [K07206]
  tsc2 (107709598): tuberin [K07207]
  107729879: tuberin-like [K07207]
  107710165: GTP-binding protein Rheb-like [K07208]
  107716896: GTP-binding protein Rheb-like [K07208]
  107744740: GTP-binding protein Rheb-like [K07208]
  107754233: GTP-binding protein Rheb [K07208]
  107722850: inhibitor of nuclear factor kappa-B kinase subunit beta-like [K07209; EC 2.7.11.10]
  107754415: inhibitor of nuclear factor kappa-B kinase subunit beta-like [K07209; EC 2.7.11.10]
  107712391: serine/threonine-protein kinase STK11-like [K07298; EC 2.7.11.1]
  107729609: serine/threonine-protein kinase STK11-like [K07298; EC 2.7.11.1]
  107731060: GTPase HRas-like [K07827]
  107742054: ras-like protein isoform X1 [K07827]
  107754174: GTPase HRas-like [K07827]
  kras (107758760): ras-like protein isoform X1 [K07827]
  107725308: GTPase NRas-like [K07828]
  107734518: GTPase NRas [K07828]
  107734161: target of rapamycin complex subunit lst8-like [K08266]
  107717276: serine/threonine-protein kinase ULK2-like isoform X1 [K08269; EC 2.7.11.1]
  107729108: serine/threonine-protein kinase ULK2-like [K08269; EC 2.7.11.1]
  ddit4 (107715231): DNA-damage-inducible transcript 4 [K08270]
  107732761: DNA-damage-inducible transcript 4 [K08270]
  107729556: STE20-related kinase adapter protein alpha-like [K08271]
  107730762: STE20-related kinase adapter protein alpha-like [K08271]
  107750008: folliculin [K09594]
  107706750: CAP-Gly domain-containing linker protein 1-like [K10421]
  107722336: CAP-Gly domain-containing linker protein 1-like isoform X1 [K10421]
  107755650: CAP-Gly domain-containing linker protein 1-like [K10421]
  clip1 (107758162): CAP-Gly domain-containing linker protein 1 isoform X1 [K10421]
  telo2 (107717939): telomere length regulation protein TEL2 homolog isoform X1 [K11137]
  107706345: serine/threonine-protein kinase Sgk1-like [K13302; EC 2.7.11.1]
  107723736: serine/threonine-protein kinase Sgk1 [K13302; EC 2.7.11.1]
  107731568: serine/threonine-protein kinase Sgk1-like isoform X1 [K13302; EC 2.7.11.1]
  107738591: serine/threonine-protein kinase Sgk1-like [K13302; EC 2.7.11.1]
  107756394: serine/threonine-protein kinase Sgk1-like [K13302; EC 2.7.11.1]
  slc7a5 (107707523): large neutral amino acids transporter small subunit 1-like [K13780]
  107714008: large neutral amino acids transporter small subunit 1-like [K13780]
  107719942: protein transport protein SEC13 [K14004]
  sec13 (107720356): protein transport protein SEC13 [K14004]
  107715861: sodium-coupled neutral amino acid transporter 9-like [K14995]
  107740785: sodium-coupled neutral amino acid transporter 9 [K14995]
  107714840: E3 ubiquitin-protein ligase rnf152-like [K15705; EC 2.3.2.27]
  107729101: E3 ubiquitin-protein ligase rnf152-like [K15705; EC 2.3.2.27]
  107705891: phosphatidate phosphatase LPIN2-like isoform X1 [K15728; EC 3.1.3.4]
  lpin1b (107708326): phosphatidate phosphatase LPIN1-like [K15728; EC 3.1.3.4]
  107719498: phosphatidate phosphatase LPIN1-like [K15728; EC 3.1.3.4]
  lpin1a (107733125): phosphatidate phosphatase LPIN1-like isoform X1 [K15728; EC 3.1.3.4]
  lpin2 (107746902): phosphatidate phosphatase LPIN2 isoform X1 [K15728; EC 3.1.3.4]
  107751565: phosphatidate phosphatase LPIN2-like [K15728; EC 3.1.3.4]
  107752863: phosphatidate phosphatase LPIN2-like [K15728; EC 3.1.3.4]
  107730864: insulin receptor substrate 1-B-like [K16172]
  107751987: insulin receptor substrate 1-B-like [K16172]
  107730935: ras-related GTP-binding protein C-like [K16186]
  107709052: STE20-related kinase adapter protein beta-like [K17532]
  107746593: STE20-related kinase adapter protein beta-like isoform X1 [K17532]
  prkcbb (107710001): protein kinase C beta type isoform X1 [K19662; EC 2.7.11.13]
  107722959: protein kinase C beta type-like [K19662; EC 2.7.11.13]
  prkcba (107725358): protein kinase C beta type [K19662; EC 2.7.11.13]
  107752983: protein kinase C beta type-like [K19662; EC 2.7.11.13]
  107751877: growth factor receptor-bound protein 10-like [K20064]
  tbc1d7 (107739174): TBC1 domain family member 7 [K20396]
  lamtor4 (107738813): ragulator complex protein LAMTOR4 [K20399]
  107739204: folliculin-interacting protein 1 [K20400]
  fnip1 (107742453): folliculin-interacting protein 1 [K20400]
  107749470: DEP domain-containing mTOR-interacting protein-like [K20402]
  107727138: TELO2-interacting protein 1 homolog [K20403]
  107752203: TELO2-interacting protein 1 homolog [K20403]
  107744160: DEP domain-containing protein 5-like [K20404]
  nprl2 (107714252): nitrogen permease regulator 2 [K20405]
  mios (107726644): SEA/GATOR complex protein SEA4/MIOS [K20407]
  107747855: WD repeat-containing protein 24 isoform X1 [K20408]
  wdr59 (107705794): SEA/GATOR complex protein SEA3/WDR59 [K20409]
  107736060: SEA/GATOR complex protein SEA3/WDR59 [K20409]
  107726210: serine/threonine-protein kinase ULK1-like [K21357; EC 2.7.11.1]
  ulk1b (107736885): serine/threonine-protein kinase ULK1-like isoform X1 [K21357; EC 2.7.11.1]
  107739710: serine/threonine-protein kinase ULK1-like [K21357; EC 2.7.11.1]
  107753128: serine/threonine-protein kinase ULK1-like isoform X1 [K21357; EC 2.7.11.1]
  castor1 (107755828): GATS-like protein 3 [K23080]
